Propanoyl-CoA degradation in Inhella inkyongensis

Class: Metabolic intermediate metabolism. Proteins placed by automatic annotation (unreviewed entries).

Sub-pathway: succinyl-CoA from propanoyl-CoA
Step 1 of 3: propionyl-CoA carboxylase (EC 6.4.1.3). Genes: HNQ51_002889 (A0A840SB29)
  propanoyl-CoA + hydrogencarbonate + ATP = (S)-methylmalonyl-CoA + ADP + phosphate + H(+) [RHEA:23720]
